A KEGG organism pathway
Organism: Fontisphaera persica (Prokaryotes > Bacteria > Verrucomicrobiota > Fontisphaera)
Genes are placed on KEGG's reference pathway by orthology. The organism may not use every step.

## Interactions and regulation (reference wiring, genes placed by orthology)
* beta-Lactam antibiotics inhibits NXS98_13390 [mrdA], NXS98_09785 [ftsI] and the complex of NXS98_01350 [acrB]/NXS98_14835 [acrB]/NXS98_16965 [acrB] + NXS98_01345 [acrA]/NXS98_14840 [acrA]/NXS98_16970 [acrA] + NXS98_03165 [tolC] group (NXS98_03165 [tolC], NXS98_08935 [tolC], NXS98_12035 [tolC], NXS98_03505 [oprM]).

## Genes
* NXS98_11275: BlaI/MecI/CopY family transcriptional regulator [K02171]
* NXS98_01345: efflux RND transporter periplasmic adaptor subunit [K03585]
* NXS98_14840: efflux RND transporter periplasmic adaptor subunit [K03585]
* NXS98_16970: efflux RND transporter periplasmic adaptor subunit [K03585]
* NXS98_01350: efflux RND transporter permease subunit [K18138]
* NXS98_14835: efflux RND transporter permease subunit [K18138]
* NXS98_16965: efflux RND transporter permease subunit [K18138]
* NXS98_03505: efflux transporter outer membrane subunit [K18139]
* NXS98_03165: TolC family protein [K12340]
* NXS98_08935: TolC family protein [K12340]
* NXS98_12035: TolC family protein [K12340]
* NXS98_13390: penicillin-binding transpeptidase domain-containing protein [K05515; EC 3.4.16.4]
* NXS98_09785: penicillin-binding protein 2 [K03587; EC 3.4.16.4]

This pathway is beta-Lactam resistance - Fontisphaera persica.
KEGG pathway fpes01501
Class: Human Diseases > Drug resistance: antimicrobial

The beta-lactam antibiotics are the most widely used group of antibiotics, which exert their effect by interfering with the structural crosslinking of peptidoglycans in bacterial cell walls. Over the past decades, a rapid increase in the number of beta-lactam-resistant clinical isolates is observed. Bacterial resistance to beta-lactam antibiotics can be achieved by any of the following strategies: producing inactivating enzymes called beta-lactamases, altering the beta-lactam targets of penicillin-binding proteins (PBPs), reducing transport of beta-lactams into the periplasmic space via changes in porins, and using the mechanisms for exclusion of beta-lactams by way of efflux pumps. Resistance may result from intrinsic properties of organisms, through gene mutations, and through plasmid- and transposon-specified genes.
